One subsystem of Path2Models BMID000000140616, a genome-scale metabolic model of Sulfobacillus acidophilus (strain ATCC 700253 / DSM 10332 / NAL): 10 reactions and 17 genes.
The model assigns no subsystems; reactions are grouped by the KEGG pathway of their KEGG reaction, so a group may be only a fragment of its pathway. Arrows are two-way because the pipeline did not curate directions.

reaction | equation | compartment | EC | gene rule | PMID
D-Ribulose-5-phosphate 3-epimerase | D-xylulose 5-phosphate(2-) <-> D-ribulose 5-phosphate(2-) | intracellular | 5.1.3.1 | Sulac_2508 or Sulac_2857 or MetaCyc_GHYT_2554_MONOMER or MetaCyc_GHYT_2911_MONOMER | -
ATP:D-ribulose 5-phosphotransferase | H(+) + D-ribulose 5-phosphate(2-) + ADP <-> ATP + D-Ribulose | intracellular | 2.7.1.16, 2.7.1.47 | Sulac_2113 | -
L-Arabinose aldose-ketose-isomerase | L-arabinopyranose <-> L-Ribulose | intracellular | 5.3.1.4 | Sulac_2111 | -
ATP:L-ribulose 5-phosphotransferase | H(+) + ADP + L-ribulose 5-phosphate(2-) <-> L-Ribulose + ATP | intracellular | 2.7.1.16 | Sulac_2113 | -
L-ribulose-5-phosphate 4-epimerase | D-xylulose 5-phosphate(2-) <-> L-ribulose 5-phosphate(2-) | intracellular | 5.1.3.4 | Sulac_2112 or MetaCyc_GHYT_2161_MONOMER | -
ATP:D-xylulose 5-phosphotransferase | H(+) + D-xylulose 5-phosphate(2-) + ADP <-> ATP + D-Xylulose | intracellular | 2.7.1.17 | Sulac_0019 or Sulac_2124 or Sulac_2213 | -
D-xylose aldose-ketose-isomerase | D-xylose <-> D-Xylulose | intracellular | 5.3.1.5 | Sulac_2125 | -
UTP:alpha-D-glucose-1-phosphate uridylyltransferase | H(+) + diphosphate(3-) + UDP-D-glucose(2-) <-> H(+) + UTP (3-) + alpha-D-glucose 1-phosphate(2-) | intracellular | 2.7.7.9 | Sulac_0194 or MetaCyc_GHYT_207_MONOMER | -
D-altronate hydro-lyase (2-dehydro-3-deoxy-D-gluconate-forming) | H2O + 2-dehydro-3-deoxy-D-gluconate <-> D-altronate | intracellular | 4.2.1.7 | Sulac_2168 or MetaCyc_GHYT_2216_MONOMER | -
D-Altronate:NAD+ 3-oxidoreductase | H(+) + NADH(2-) + D-Tagaturonate <-> D-altronate + NAD(+) | intracellular | 1.1.1.57, 1.1.1.58 | Sulac_2167 | -

Genes: Sulac_2508, Sulac_2857, MetaCyc_GHYT_2554_MONOMER, MetaCyc_GHYT_2911_MONOMER, Sulac_2111, Sulac_2113, Sulac_2112, MetaCyc_GHYT_2161_MONOMER, Sulac_0019, Sulac_2124, Sulac_2213, Sulac_2125, Sulac_0194, MetaCyc_GHYT_207_MONOMER, Sulac_2168, MetaCyc_GHYT_2216_MONOMER, Sulac_2167

Subsystem: Pentose and glucuronate interconversions